A KEGG organism pathway
Organism: Myxococcus xanthus (Prokaryotes > Bacteria > Myxococcota > Myxococcus)
Genes are placed on KEGG's reference pathway by orthology. The organism may not use every step.

Interactions and regulation (reference wiring, genes placed by orthology):
- MXAN_2983 [iscS]/MXAN_5001 [iscS] activates MXAN_3207 [tusA].
- moaDE/MXAN_4067 [moaD] binds MXAN_4069 [moeB] group (MXAN_4069 [moeB], MXAN_4066 [moeB], MXAN_1499 [moeB], MXAN_0178 [moeZR]).
- moaDE/MXAN_4067 [moaD] activates moaDE.
- MXAN_2983 [iscS]/MXAN_5001 [iscS] activates MXAN_4069 [moeB] group.

Genes:
- MXAN_2983: putative cysteine desulfurase [K04487; EC 2.8.1.7]
- MXAN_5001: putative cysteine desulfurase [K04487; EC 2.8.1.7]
- MXAN_3207: conserved hypothetical protein [K04085; EC 2.8.1.-]
- trmU (MXAN_3499): tRNA (5-methylaminomethyl-2-thiouridylate)-methyltransferase [K00566; EC 2.8.1.13]
- moaA (MXAN_4233): molybdenum cofactor biosynthesis protein MoaA [K03639; EC 4.1.99.22]
- MXAN_0302: radical SAM domain protein [K03639; EC 4.1.99.22]
- MXAN_4067: ThiS family protein [K03636]
- moaDE (MXAN_2564): molybdopterin converting factor, subunits 1/2 [K21142; EC 2.8.1.12]
- MXAN_4069: ThiFdomain/MoeZ/MoeB domain protein [K21029; EC 2.7.7.80]
- MXAN_4066: conserved hypothetical protein [K21029; EC 2.7.7.80]
- MXAN_1499: ThiF domain protein [K21029; EC 2.7.7.80]
- MXAN_0178: rhodanese-like domain protein [K21147; EC 2.7.7.80, 2.7.7.-, 2.8.1.11, 2.8.1.-]
- moaC (MXAN_1956): molybdenum cofactor biosynthesis protein C [K03637; EC 4.6.1.17]
- moaB (MXAN_2759): molybdenum cofactor biosynthesis protein B [K03638; EC 2.7.7.75]
- thiS (MXAN_3269): thiamine biosynthesis protein ThiS [K03154]
- MXAN_4065: conserved hypothetical protein [K21140; EC 3.13.1.6]

The pathway described above: Sulfur relay system - Myxococcus xanthus
KEGG pathway mxa04122
Class: Genetic Information Processing > Folding, sorting and degradation

Ubiquitin and ubiquitin-like proteins (Ubls) are signalling messengers that control many cellular functions, such as cell proliferation, apoptosis, and DNA repair. It is suggested that Ub-protein modification evolved from prokaryotic sulfurtransfer systems. Molybdenum cofactor (Moco) and thiamin are sulfur-containing cofactors whose biosynthesis includes a key sulfur transfer step that uses unique sulfur carrier proteins, MoaD and ThiS. Ubiquitin, MoaD, and ThiS are all structurally related proteins whose C-termini are activated through adenylation by homologous E1-like enzymes. s2T biosynthesis may share similar chemistry with Moco and thiamin synthesis. In Saccharomyces cerevisiae, Urm1 and Uba4 function as part of a ubl protein conjugation system, though they have sequence homology to bacterial sulfur-transfer enzymes and the ability to function in sulfur transfer.
